A KEGG organism pathway
Organism: Arsenophonus nasoniae (Prokaryotes > Bacteria > Enterobacteria > Arsenophonus)
Derived from the reference map by orthology, which does not show that the pathway is active here.

[Reactions]
  L-Glutamate => L-Glutamyl 5-phosphate. ATP + L-Glutamate <=> ADP + L-Glutamyl 5-phosphate (R00239, EC 2.7.2.11). Catalysed by glutamate 5-kinase: proB (ArsFIN_09760).
  L-Glutamyl 5-phosphate => L-Glutamate 5-semialdehyde. L-Glutamate 5-semialdehyde + Orthophosphate + NADP+ <=> L-Glutamyl 5-phosphate + NADPH + H+ (R03313, EC 1.2.1.41). Catalysed by glutamate-5-semialdehyde dehydrogenase: proA (ArsFIN_09770).

The pathway described above: Carbapenem biosynthesis - Arsenophonus nasoniae
KEGG pathway ans00332
Class: Metabolism > Biosynthesis of other secondary metabolites
